MapMan bin: Chromatin organisation > DNA methylation > ROS1-mediated DNA demethylation > ROS1-recruitment complex > component IDM2/IDM3
Species: Trochodendron aralioides
Database: MapMan bin assignment (PLAZA 5.0)
Identifier: 12.5.3.2.3
Parent bin: Chromatin organisation > DNA methylation > ROS1-mediated DNA demethylation > ROS1-recruitment complex

Genes assigned to this bin (1):
- TAR365G0226
